Organism: Undibacter mobilis. Proteins placed by automatic annotation (unreviewed entries).

Member: 3-deoxy-8-phosphooctulonate synthase (EC 2.5.1.55). Genes: kdsA (DXH78_18425, A0A371B0V4)
  D-arabinose 5-phosphate + phosphoenolpyruvate + H2O = 3-deoxy-alpha-D-manno-2-octulosonate-8-phosphate + phosphate [RHEA:14053]

Pathway: lipopolysaccharide biosynthesis (bacterial outer membrane biogenesis) in Undibacter mobilis.
